L-phenylalanine biosynthesis in Tessaracoccus defluvii

Class: Amino-acid biosynthesis. Proteins placed by automatic annotation (unreviewed entries).

Sub-pathway: phenylpyruvate from prephenate
Step 1 of 1: prephenate dehydratase (EC 4.2.1.51). Genes: pheA (H9L22_12890, A0A7H0HAP1)
  prephenate + H(+) = 3-phenylpyruvate + CO2 + H2O [RHEA:21648]
